One subsystem of Lelliottia_amnigena_S43_bc43_testmultiplegenomes (TheMEMOLab/SalmonMicrobialGenomeAtlas_SMGA), a genome-scale metabolic model of Lelliottia amnigena: 14 reactions and 27 genes.
The model file names no subsystems; reactions are grouped by the subsystem or pathway that their identifiers have in BiGG, VMH, KEGG or MetaCyc, so a group may be only a fragment of its pathway.

1. 1 5 phospho D ribosyl ATP diphosphate phospho alpha D ribosyl transferase, EC 2.4.2.17
   ATP + 5-Phospho-alpha-D-ribose 1-diphosphate => H+ + Diphosphate + 1-(5-Phosphoribosyl)-ATP  (cytosol)
   Genes: Lelliottia_amnigena_S43_bc43__testmultiplegenomes.RAST.CDS.994

2. Phosphoribosyl ATP pyrophosphohydrolase, EC 3.6.1.31
   H2O + 1-(5-Phosphoribosyl)-ATP => 2 H+ + Diphosphate + 1-(5-Phosphoribosyl)-AMP  (cytosol)
   Genes: Lelliottia_amnigena_S43_bc43__testmultiplegenomes.RAST.CDS.1009 or Lelliottia_amnigena_S43_bc43__testmultiplegenomes.RAST.CDS.1010

3. 1 5 phospho D ribosyl AMP 1 6 hydrolase, EC 3.5.4.19
   H2O + 1-(5-Phosphoribosyl)-AMP <=> 1-(5-Phosphoribosyl)-5-[(5-phosphoribosylamino)methylideneamino]imidazole-4-carboxamide  (cytosol)
   Genes: Lelliottia_amnigena_S43_bc43__testmultiplegenomes.RAST.CDS.1010 or Lelliottia_amnigena_S43_bc43__testmultiplegenomes.RAST.CDS.1009

4. N 5 Phospho D ribosylformimino 5 amino 1 5 phospho D ribosyl 4 imidazolecarboxamide ketol isomerase, EC 5.3.1.16
   H+ + 1-(5-Phosphoribosyl)-5-[(5-phosphoribosylamino)methylideneamino]imidazole-4-carboxamide <=> 5-[(5-phospho-1-deoxyribulos-1-ylamino)methylideneamino]-1-(5-phosphoribosyl)imidazole-4-carboxamide  (cytosol)
   Genes: Lelliottia_amnigena_S43_bc43__testmultiplegenomes.RAST.CDS.1006 or Lelliottia_amnigena_S43_bc43__testmultiplegenomes.RAST.CDS.1007

5. R04558, EC 2.4.2.-, 4.1.3.-, 4.3.2.10
   L-Glutamine + 5-[(5-phospho-1-deoxyribulos-1-ylamino)methylideneamino]-1-(5-phosphoribosyl)imidazole-4-carboxamide => 2 H+ + L-Glutamate + D-erythro-1-(Imidazol-4-yl)glycerol 3-phosphate + 5-Amino-1-(5-Phospho-D-ribosyl)imidazole-4-carboxamide  (cytosol)
   Genes: (Lelliottia_amnigena_S43_bc43__testmultiplegenomes.RAST.CDS.1004 or Lelliottia_amnigena_S43_bc43__testmultiplegenomes.RAST.CDS.1005) or Lelliottia_amnigena_S43_bc43__testmultiplegenomes.RAST.CDS.1008

6. D erythro 1 Imidazol 4 ylglycerol 3 phosphate hydro lyase, EC 4.2.1.19
   D-erythro-1-(Imidazol-4-yl)glycerol 3-phosphate => H2O + 3-(Imidazol-4-yl)-2-oxopropyl phosphate  (cytosol)
   Genes: Lelliottia_amnigena_S43_bc43__testmultiplegenomes.RAST.CDS.1002 or Lelliottia_amnigena_S43_bc43__testmultiplegenomes.RAST.CDS.1001 or Lelliottia_amnigena_S43_bc43__testmultiplegenomes.RAST.CDS.1003

7. 5 Amino 2 oxopentanoate 2 oxoglutarate aminotransferase, EC 2.6.1.9
   2-Oxoglutarate + L-Histidinol phosphate <=> L-Glutamate + 3-(Imidazol-4-yl)-2-oxopropyl phosphate  (cytosol)
   Genes: Lelliottia_amnigena_S43_bc43__testmultiplegenomes.RAST.CDS.1000 or Lelliottia_amnigena_S43_bc43__testmultiplegenomes.RAST.CDS.997 or Lelliottia_amnigena_S43_bc43__testmultiplegenomes.RAST.CDS.999 or Lelliottia_amnigena_S43_bc43__testmultiplegenomes.RAST.CDS.998

8. N Formimino L glutamate formiminohydrolase, EC 3.5.3.8
   L-Glutamate + Formamide => H2O + N-Formimidoyl-L-glutamate  (cytosol)
   Genes: Lelliottia_amnigena_S43_bc43__testmultiplegenomes.RAST.CDS.6692 or Lelliottia_amnigena_S43_bc43__testmultiplegenomes.RAST.CDS.6693

9. 4 imidazolone 5 propanoate amidohydrolase, EC 3.5.2.7
   H2O + H+ + 4-Imidazolone-5-propanoate => N-Formimidoyl-L-glutamate  (cytosol)
   Genes: Lelliottia_amnigena_S43_bc43__testmultiplegenomes.RAST.CDS.6690 or Lelliottia_amnigena_S43_bc43__testmultiplegenomes.RAST.CDS.6691

10. 4 5 Dihydro 4 oxo 5 imidazolepropanoate hydro lyase, EC 4.2.1.49
   H+ + 4-Imidazolone-5-propanoate <=> H2O + Urocanate  (cytosol)
   Genes: Lelliottia_amnigena_S43_bc43__testmultiplegenomes.RAST.CDS.6696 or Lelliottia_amnigena_S43_bc43__testmultiplegenomes.RAST.CDS.6695 or Lelliottia_amnigena_S43_bc43__testmultiplegenomes.RAST.CDS.6697 or Lelliottia_amnigena_S43_bc43__testmultiplegenomes.RAST.CDS.6698

11. L Histidinol phosphate phosphohydrolase, EC 3.1.3.15
   H2O + L-Histidinol phosphate => Phosphate + L-Histidinol  (cytosol)
   Genes: Lelliottia_amnigena_S43_bc43__testmultiplegenomes.RAST.CDS.1003 or Lelliottia_amnigena_S43_bc43__testmultiplegenomes.RAST.CDS.1001 or Lelliottia_amnigena_S43_bc43__testmultiplegenomes.RAST.CDS.1002

12. L Histidinol NAD plus oxidoreductase, EC 1.1.1.23
   Nicotinamide adenine dinucleotide + L-Histidinol <=> H+ + Nicotinamide adenine dinucleotide - reduced + histl_L  (cytosol)
   Genes: Lelliottia_amnigena_S43_bc43__testmultiplegenomes.RAST.CDS.996 or Lelliottia_amnigena_S43_bc43__testmultiplegenomes.RAST.CDS.995

13. L histidinal NAD plus oxidoreductase, EC 1.1.1.23
   H2O + Nicotinamide adenine dinucleotide + histl_L => 2 H+ + Nicotinamide adenine dinucleotide - reduced + L-Histidine  (cytosol)
   Genes: Lelliottia_amnigena_S43_bc43__testmultiplegenomes.RAST.CDS.996 or Lelliottia_amnigena_S43_bc43__testmultiplegenomes.RAST.CDS.995

14. L histidine ammonia lyase urocanate forming, EC 4.3.1.3
   L-Histidine => Ammonium + Urocanate  (cytosol)
   Genes: Lelliottia_amnigena_S43_bc43__testmultiplegenomes.RAST.CDS.6699 or Lelliottia_amnigena_S43_bc43__testmultiplegenomes.RAST.CDS.6700

Subsystem: Histidine metabolism